Organism: Trifolium pratense
Source: MapMan bin assignment (PLAZA 5.0)

Genes assigned to this bin (3):
- TPR.G11849
- TPR.G34736
- TPR.G35877

MapMan bin: Protein biosynthesis > ribosome biogenesis > small ribosomal subunit (SSU) > SSU proteome > component RPS9
Identifier: 17.1.3.1.10
Parent bin: Protein biosynthesis > ribosome biogenesis > small ribosomal subunit (SSU) > SSU proteome
